Phenylalanine metabolism - Drosophila erecta
KEGG pathway der00360
Organism: Drosophila erecta (Eukaryotes > Animals > Insects > Diptera)
Projected from a reference pathway through KEGG orthologs, so not all of it need apply to this organism.
Class: Metabolism > Amino acid metabolism

## Reactions
  Phenylpyruvate <=> L-Phenylalanine. L-Phenylalanine + 2-Oxoglutarate <=> Phenylpyruvate + L-Glutamate (R00694, EC 2.6.1.1, 2.6.1.5). Catalysed by tyrosine aminotransferase: Tat (6550581); aspartate aminotransferase, cytoplasmic: Got1 (6548929); aspartate aminotransferase, mitochondrial: Got2 (6541450).
  Phenylpyruvate => 2-Hydroxyphenylacetate. Phenylpyruvate + Oxygen <=> 2-Hydroxyphenylacetate + CO2 (R01372, EC 1.13.11.27). Catalysed by 4-hydroxyphenylpyruvate dioxygenase: 6546071.
  L-Phenylalanine => Phenethylamine. L-Phenylalanine <=> Phenethylamine + CO2 (R00699, EC 4.1.1.28). Catalysed by aromatic-L-amino-acid/L-tryptophan decarboxylase: 6549499.
  Phenethylamine <=> Phenylacetaldehyde. Phenethylamine + Oxygen + H2O <=> Phenylacetaldehyde + Ammonia + Hydrogen peroxide (R02613, EC 1.4.3.4). Catalysed by monoamine oxidase: shps (6554943).
  L-Phenylalanine => L-Tyrosine. Tetrahydrobiopterin + L-Phenylalanine + Oxygen <=> Dihydrobiopterin + L-Tyrosine + H2O (R01795, EC 1.14.16.1). Catalysed by phenylalanine-4-hydroxylase: 6543832.

## Compounds on the reference map, across all species
Pyruvate; Acetyl-CoA; Succinate; L-Phenylalanine; L-Tyrosine; Acetaldehyde; Succinyl-CoA; Fumarate; Phenylpyruvate; trans-Cinnamate; Benzoyl-CoA; Phenylacetyl-CoA; 2-Hydroxy-2,4-pentadienoate; Phenylacetaldehyde; 4-Hydroxyphenylacetate; 3-(2-Hydroxyphenyl)propanoate; trans-2-Hydroxycinnamate; alpha-Oxo-benzeneacetic acid; 3-Oxoadipyl-CoA; D-Phenylalanine; 2-Phenylacetamide; 2-Hydroxy-3-phenylpropenoate; N-Acetyl-L-phenylalanine; 4-Hydroxy-2-oxopentanoate; 3-(2,3-Dihydroxyphenyl)propanoate; Phenylacetylglutamine; 2-Hydroxy-6-oxonona-2,4-diene-1,9-dioate; Phenethylamine; 3-Hydroxyphenylacetate; Phenylacetylglycine; Phenyllactate; Phenylpropanoate; 2-Hydroxyphenylacetate; Phenylethyl alcohol; 2,6-Dihydroxyphenylacetate; Phenylacetic acid; 3-(3-Hydroxyphenyl)propanoic acid; cis-3-(Carboxy-ethyl)-3,5-cyclo-hexadiene-1,2-diol; trans-3-Hydroxycinnamate; cis-3-(3-Carboxyethenyl)-3,5-cyclohexadiene-1,2-diol; trans-2,3-Dihydroxycinnamate; 2-Hydroxy-6-ketononatrienedioate; 5-Carboxy-2-pentenoyl-CoA; (3S)-3-Hydroxyadipyl-CoA; Phenylglyoxylyl-CoA; 3-Oxo-5,6-dehydrosuberyl-CoA; 3-Oxo-5,6-dehydrosuberyl-CoA semialdehyde; 2-Oxepin-2(3H)-ylideneacetyl-CoA; 2-(1,2-Epoxy-1,2-dihydrophenyl)acetyl-CoA

## Related pathways
  Glycolysis / Gluconeogenesis; Citrate cycle (TCA cycle); Tyrosine metabolism; Phenylalanine, tyrosine and tryptophan biosynthesis
